One subsystem of EMBL GEMs Anaeromyxobacter dehalogenans 2CP 1, a genome-scale metabolic model of Anaeromyxobacter dehalogenans 2CP 1: 12 reactions and 9 genes.
The model file names no subsystems; reactions are grouped by the subsystem or pathway that their identifiers have in BiGG, VMH, KEGG or MetaCyc, so a group may be only a fragment of its pathway.

1. Murein D,D-carboxypeptidase (murein5p3p) (periplasm), EC 3.4.16.4
   H2O + Two linked disacharide pentapeptide and tripeptide murein units (uncrosslinked, middle of chain) => D-Alanine + Two linked disacharide tetrapeptide and tripeptide murein units (uncrosslinked, middle of chain)  (periplasm)
   Genes: WP_015935001.1

2. Murein L,D-carboxypeptidase (murein4p3p) (periplasm), EC 3.4.17.13
   H2O + Two linked disacharide tetrapeptide and tripeptide murein units (uncrosslinked, middle of chain) => D-Alanine + Two linked disacharide tripeptide murein units (uncrosslinked, middle of chain)  (periplasm)

3. Murein polymerizing transglycosylase
   2 Undecaprenyl-diphospho-N-acetylmuramoyl-(N-acetylglucosamine)-L-ala-D-glu-meso-2,6-diaminopimeloyl-D-ala-D-ala [cytosol] => 2 H+ [cytosol] + 2 Undecaprenyl diphosphate [cytosol] + Two linked disacharide pentapeptide murein units (uncrosslinked, middle of chain) [periplasm]
   Genes: WP_012631525.1 or WP_012633183.1 or WP_015934611.1 or WP_015934961.1 or (WP_012632853.1 and WP_012633183.1) or (WP_012632853.1 and WP_015934611.1)

4. Murein crosslinking transpeptidase 1A:(A2pm->D-ala) (periplasm)
   Two linked disacharide pentapeptide murein units (uncrosslinked, middle of chain) => D-Alanine + Two disacharide linked murein units, pentapeptide crosslinked tetrapeptide (A2pm->D-ala) (middle of chain)  (periplasm)
   Genes: WP_012632745.1 or WP_015934611.1 or WP_015935217.1

5. Murein D,D-carboxypeptidase (murein5px4p) (periplasm), EC 3.4.16.4
   H2O + Two disacharide linked murein units, pentapeptide crosslinked tetrapeptide (A2pm->D-ala) (middle of chain) => D-Alanine + Two disacharide linked murein units, tetrapeptide corsslinked tetrapeptide (A2pm->D-ala) (middle of chain)  (periplasm)
   Genes: WP_015935001.1

6. Murein crosslinking transpeptidase 1B:(A2pm->A2pm) (periplasm)
   Two linked disacharide pentapeptide murein units (uncrosslinked, middle of chain) => D-Alanyl-D-alanine + Two disacharide linked murein units, pentapeptide corsslinked tripeptide (A2pm->A2pm) (middle of chain)  (periplasm)
   Genes: WP_012632745.1 or WP_015934611.1 or WP_015935217.1

7. Murein D,D-carboxypeptidase (murein5p5p) (periplasm), EC 3.4.16.4
   H2O + Two linked disacharide pentapeptide murein units (uncrosslinked, middle of chain) => D-Alanine + Two linked disacharide pentapeptide and tetrapeptide murein units (uncrosslinked, middle of chain)  (periplasm)
   Genes: WP_015935001.1

8. Murein D,D-carboxypeptidase (murein5p4p) (periplasm), EC 3.4.16.4
   H2O + Two linked disacharide pentapeptide and tetrapeptide murein units (uncrosslinked, middle of chain) => D-Alanine + Two linked disacharide tetrapeptide murein units (uncrosslinked, middle of chain)  (periplasm)
   Genes: WP_015935001.1

9. Murein L,D-carboxypeptidase (murein4p4p) (periplasm), EC 3.4.17.13
   H2O + Two linked disacharide tetrapeptide murein units (uncrosslinked, middle of chain) => D-Alanine + Two linked disacharide tetrapeptide and tripeptide murein units (uncrosslinked, middle of chain)  (periplasm)

10. Murein polymerizing transglycosylase 2 (three linked units)
   Undecaprenyl-diphospho-N-acetylmuramoyl-(N-acetylglucosamine)-L-ala-D-glu-meso-2,6-diaminopimeloyl-D-ala-D-ala [cytosol] + Two linked disacharide pentapeptide murein units (uncrosslinked, middle of chain) [periplasm] => H+ [cytosol] + Undecaprenyl diphosphate [cytosol] + Three linked disacharide pentapeptide murein units (uncrosslinked, middle of chain) [periplasm]
   Genes: WP_012633183.1 or WP_012633825.1 or WP_015934611.1 or (WP_012632853.1 and WP_012633183.1) or (WP_012632853.1 and WP_015934611.1)

11. Murein crosslinking transpeptidase 1A:(A2pm->D-ala) (periplasm)
   Three linked disacharide pentapeptide murein units (uncrosslinked, middle of chain) => 2 D-Alanine + Three disacharide linked murein units (pentapeptide crosslinked tetrapeptide (A2pm->D-ala) tetrapeptide corsslinked tetrapeptide (A2pm->D-ala)) (middle of chain)  (periplasm)
   Genes: WP_012632745.1 or WP_015934611.1 or WP_015935217.1

12. Murein D,D-carboxypeptidase (murein5px4px4p) (periplasm), EC 3.4.16.4
   H2O + Three disacharide linked murein units (pentapeptide crosslinked tetrapeptide (A2pm->D-ala) tetrapeptide corsslinked tetrapeptide (A2pm->D-ala)) (middle of chain) => D-Alanine + Three disacharide linked murein units (tetrapeptide crosslinked tetrapeptide (A2pm->D-ala) & tetrapeptide corsslinked tetrapeptide (A2pm->D-ala)) (middle of chain)  (periplasm)
   Genes: WP_015935001.1

Subsystem: Murein Biosynthesis